Biotin metabolism in Staphylococcus epidermidis NIHLM039
Subsystem of AGORA2 Staphylococcus epidermidis NIHLM039, a genome-scale metabolic model of Staphylococcus epidermidis NIHLM039, version 2.01. It holds 10 reactions and 12 genes.

1. 8-amino-7-oxononanoate synthase (AOXSr), EC 2.3.1.47
   L-alanine + proton + Pimeloyl-CoA <-> 8-Amino-7-oxononanoate + Carbon dioxide + Coenzyme A  (cytosol)

2. adenosylmethionine-8-amino-7-oxononanoate transaminase (AMAOTr), EC 2.6.1.62
   8-Amino-7-oxononanoate + S-Adenosyl-L-methionine <-> S-Adenosyl-4-methylthio-2-oxobutanoate + 7,8-Diaminononanoate  (cytosol)
   Genes: 979209.3.2131.peg

3. dethiobiotin synthase (DBTS), EC 6.3.3.3
   ATP + Carbon dioxide + 7,8-Diaminononanoate -> ADP + Dethiobiotin + 3 proton + hydrogenphosphate  (cytosol)
   Genes: 979209.3.2132.peg

4. Biotin synthase (BTS4), EC 2.8.1.6
   S-Adenosyl-L-methionine + Dethiobiotin + Sulfur -> Biotin + 5-Deoxyadenosine + proton + L-methionine  (cytosol)
   Genes: 979209.3.2085.peg

5. Biotin-amide amidohydrolase (BAAH)
   Biotin amide + Water <-> Biotin + Ammonium  (cytosol)
   Genes: WP_002470199.1 or HMPREF9985_RS01855 or HMPREF9985_RS02760 or HMPREF9985_RS01380

6. Biotin-[Acetyl Coenzyme A-Carboxylase] Ligase (BACCL), EC 6.2.1.11, 6.3.4.10, 6.3.4.11, 6.3.4.15, 6.3.4.9
   ATP + Biotin + proton -> Biotinyl-5-AMP + Diphosphate  (cytosol)
   Genes: HMPREF9985_RS08810

7. biotin-[acetyl-CoA-carboxylase] ligase, irreversible (BACCLi), EC 6.2.1.11, 6.3.4.9, 6.3.4.10, 6.3.4.11, 6.3.4.15
   Biotinyl-5-AMP + Diphosphate -> ATP + Biotin + proton  (cytosol)
   Genes: HMPREF9985_RS08810

8. Holocarboxylase Synthestase (Biotin Protein Ligase) (BTNPL)
   Apocarboxylase (Lys residue) + Biotinyl-5-AMP -> AMP + Holocarboxylase (biotin covalent bound to Lys residue of apoC) + proton  (cytosol)
   Genes: HMPREF9985_RS08810

9. biotin-carboxyl-carrier-protein:carbon-dioxide ligase (ADP-forming) (BTNCLi)
   Holocarboxylase (biotin covalent bound to Lys residue of apoC) + ATP + Bicarbonate -> ADP + Carboxybiotin-carboxyl-carrier protein + proton + hydrogenphosphate  (cytosol)
   Genes: (unknown gene and HMPREF9985_RS08140 and HMPREF9985_RS08430 and HMPREF9985_RS08425) or WP_001831674.1

10. Biotinidase (Biotin) (BTND1), EC 3.5.1.12
   Biocytin + Water -> Biotin + L-lysine  (cytosol)
   Genes: HMPREF9985_RS01855 or WP_002470199.1 or HMPREF9985_RS01380 or HMPREF9985_RS02760

Genes: 979209.3.2131.peg, WP_002470199.1, HMPREF9985_RS01855, HMPREF9985_RS02760, HMPREF9985_RS01380, HMPREF9985_RS08810, HMPREF9985_RS08140, HMPREF9985_RS08430, HMPREF9985_RS08425, WP_001831674.1, 979209.3.2085.peg, 979209.3.2132.peg